Organism: Pseudopedobacter saltans DSM 12145, genome GCF_000190735.1 (Bacteroidota); 6 of 8 orthologous groups of one pathway present.

- CysN, Sulfate adenylyltransferase large subunit (COG2895; EC 2.7.7.4): PEDSA_RS01235 (WP_013631329.1, 415 aa)
  sulfate + ATP + H(+) = adenosine 5'-phosphosulfate + diphosphate
- CysH, Phosphoadenylyl sulfate (PAPS) reductase (COG0175; EC 1.8.4.8): PEDSA_RS01225 (WP_013631327.1, 231 aa), PEDSA_RS01230 (WP_013631328.1, 296 aa)
  [thioredoxin]-disulfide + sulfite + adenosine 3',5'-bisphosphate + 2 H(+) = [thioredoxin]-dithiol + 3'-phosphoadenylyl sulfate
- CysJ, Sulfite reductase alpha subunit (flavoprotein) (COG0369; EC 1.8.1.2): PEDSA_RS00435 (WP_013631176.1, 732 aa)
  hydrogen sulfide + 3 NADP(+) + 3 H2O = sulfite + 3 NADPH + 4 H(+)
- CysI, Sulfite reductase beta subunit (hemoprotein) (COG0155; EC 1.8.1.2): PEDSA_RS01215 (WP_013631325.1, 699 aa)
  hydrogen sulfide + 3 NADP(+) + 3 H2O = sulfite + 3 NADPH + 4 H(+)
- CysE, Serine acetyltransferase (COG1045; EC 2.3.1.30): PEDSA_RS18425 (WP_041537563.1, 269 aa)
  L-serine + acetyl-CoA = O-acetyl-L-serine + CoA
- CysK, Cysteine synthase (COG0031; EC 2.5.1.47): PEDSA_RS18430 (WP_013634684.1, 290 aa)
  O-acetyl-L-serine + hydrogen sulfide = L-cysteine + acetate
Not found in this genome: MET3 (COG2046), CysC (COG0529)

Pathway or system: Cysteine biosynthesis.
